(R)-pantothenate biosynthesis in Ruminococcus bovis

Class: Cofactor biosynthesis. Proteins placed by automatic annotation (unreviewed entries).

Sub-pathway: (R)-pantoate from 3-methyl-2-oxobutanoate
Step 1 of 2: 3-methyl-2-oxobutanoate hydroxymethyltransferase (EC 2.1.2.11). Genes: panB (E5Z56_06250, A0A4P8XV90)
  (6R)-5,10-methylene-5,6,7,8-tetrahydrofolate + 3-methyl-2-oxobutanoate + H2O = 2-dehydropantoate + (6S)-5,6,7,8-tetrahydrofolate [RHEA:11824]
Step 2 of 2: 2-dehydropantoate 2-reductase (EC 1.1.1.169). Genes: E5Z56_09995 (A0A4P8XWY8)
  (R)-pantoate + NADP(+) = 2-dehydropantoate + NADPH + H(+) [RHEA:16233]

Sub-pathway: beta-alanine from L-aspartate
Step 1 of 1: aspartate 1-decarboxylase (EC 4.1.1.11). Genes: panD (E5Z56_08965, A0A4P8XY76)
  L-aspartate + H(+) = beta-alanine + CO2 [RHEA:19497]

Sub-pathway: (R)-pantothenate from (R)-pantoate and beta-alanine
Step 1 of 1: pantoate--beta-alanine ligase (AMP-forming) (EC 6.3.2.1). Genes: panC (E5Z56_06255, A0A4P8XVK1)
  (R)-pantoate + beta-alanine + ATP = (R)-pantothenate + AMP + diphosphate + H(+) [RHEA:10912]
